# Aminobenzoate degradation - Halobaculum roseum
KEGG pathway hre00627
Organism: Halobaculum roseum (Prokaryotes > Archaea > Methanobacteriota > Halobaculum)
Projected from a reference pathway through KEGG orthologs, so not all of it need apply to this organism.
Class: Metabolism > Xenobiotics biodegradation and metabolism

[Reactions]
* Benzoyl phosphate => Benzoate. Benzoyl phosphate + H2O <=> Benzoate + Orthophosphate (R01421, EC 3.6.1.7). Catalysed by acylphosphatase: K6T36_05495.
* Benzonitrile => Benzamide. Benzonitrile + H2O <=> Benzamide (R05596, EC 4.2.1.84). Catalysed by nitrile hydratase subunit alpha: nthA (K6T36_05925); nitrile hydratase subunit beta: nthB (K6T36_05920).
